# O-Antigen repeat unit biosynthesis - Enterobacter adelaidei
KEGG pathway eax00542
Organism: Enterobacter adelaidei (Prokaryotes > Bacteria > Enterobacteria > Enterobacter)
The steps and any description are KEGG's general ones. This genome's genes are matched to them by orthology.
Only part of this genome's gene assignments is listed here.
Class: Metabolism > Glycan biosynthesis and metabolism

[Genes]
wecA (AAHF05_21615): (GenBank) UDP-N-acetylglucosamine--undecaprenyl-phosphate N-acetylglucosaminephosphotransferase [K02851; EC 2.7.8.33, 2.7.8.35]
